Pathway: Fatty acid biosynthesis - Actinoplanes sp. SE50
KEGG pathway acts00061
Organism: Actinoplanes sp. SE50 (Prokaryotes > Bacteria > Actinomycetota > Actinoplanes)
Derived from the reference map by orthology, which does not show that the pathway is active here.
Class: Metabolism > Lipid metabolism

[Fatty acid biosynthesis, initiation (module M00082, complete in this genome)]
Step 1: Acetyl-CoA <=> Malonyl-CoA. ATP + Acetyl-CoA + HCO3- <=> ADP + Orthophosphate + Malonyl-CoA (R00742, EC 6.4.1.2). Catalysed by acetyl-CoA carboxylase, biotin carboxylase subunit: ACWT_0029; acetyl-CoA carboxylase biotin carboxyl carrier protein: ACWT_7436; acetyl-CoA/propionyl-CoA/long-chain acyl-CoA carboxylase, biotin carboxylase, biotin carboxyl carrier protein: ACWT_7596; acetyl-CoA/propionyl-CoA carboxylase carboxyl transferase subunit: ACWT_1400.
Step 2: Malonyl-CoA => Malonyl-[acyl-carrier protein]. Malonyl-CoA + Acyl-carrier protein <=> CoA + Malonyl-[acyl-carrier protein] (R01626, EC 2.3.1.39). Catalysed by [acyl-carrier-protein] S-malonyltransferase: ACWT_1404, ACWT_5950.
Step 3: From the substrate of step 1: Acetyl-CoA => Acetyl-[acyl-carrier protein]. Reaction R01624. No gene is listed for this step.
Step 4: Acetyl-[acyl-carrier protein] + Malonyl-[acyl-carrier protein] => Acetoacetyl-[acp]. Acetyl-[acyl-carrier protein] + Malonyl-[acyl-carrier protein] <=> Acetoacetyl-[acp] + CO2 + Acyl-carrier protein (R04355, EC 2.3.1.179). Catalysed by 3-oxoacyl-[acyl-carrier-protein] synthase II: ACWT_1401, ACWT_4898, ACWT_6015.
  Alternative to steps 3-4: Acetyl-CoA + Malonyl-[acyl-carrier protein] => Acetoacetyl-[acp]. Acetyl-CoA + Malonyl-[acyl-carrier protein] <=> Acetoacetyl-[acp] + CoA + CO2 (R10707, EC 2.3.1.180). Catalysed by 3-oxoacyl-[acyl-carrier-protein] synthase III: ACWT_1403, ACWT_4601.

[Further reactions]
  Acetoacetyl-[acp] <=> (3R)-3-Hydroxybutanoyl-[acyl-carrier protein]. (3R)-3-Hydroxybutanoyl-[acyl-carrier protein] + NADP+ <=> Acetoacetyl-[acp] + NADPH + H+ (R04533, EC 1.1.1.100). Catalysed by 3-oxoacyl-[acyl-carrier protein] reductase: ACWT_1771, ACWT_2292, ACWT_2730, ACWT_2777, ACWT_3772, ACWT_5367, ACWT_5604, ACWT_7387, ACWT_7700.
  Butyryl-[acp] + Malonyl-[acyl-carrier protein] => 3-Oxohexanoyl-[acp]. Butyryl-[acp] + Malonyl-[acyl-carrier protein] <=> 3-Oxohexanoyl-[acp] + CO2 + Acyl-carrier protein (R04952, EC 2.3.1.179). Catalysed by 3-oxoacyl-[acyl-carrier-protein] synthase II: ACWT_1401, ACWT_4898, ACWT_6015.
  3-Oxohexanoyl-[acp] <=> (3R)-3-Hydroxyhexanoyl-[acyl-carrier protein]. (3R)-3-Hydroxyhexanoyl-[acyl-carrier protein] + NADP+ <=> 3-Oxohexanoyl-[acp] + NADPH + H+ (R04953, EC 1.1.1.100). Catalysed by 3-oxoacyl-[acyl-carrier protein] reductase: ACWT_1771, ACWT_2292, ACWT_2730, ACWT_2777, ACWT_3772, ACWT_5367, ACWT_5604, ACWT_7387, ACWT_7700.
  Hexanoyl-[acp] + Malonyl-[acyl-carrier protein] => 3-Oxooctanoyl-[acp]. Hexanoyl-[acp] + Malonyl-[acyl-carrier protein] <=> 3-Oxooctanoyl-[acp] + CO2 + Acyl-carrier protein (R04957, EC 2.3.1.179). Catalysed by 3-oxoacyl-[acyl-carrier-protein] synthase II: ACWT_1401, ACWT_4898, ACWT_6015.
  3-Oxooctanoyl-[acp] <=> (3R)-3-Hydroxyoctanoyl-[acyl-carrier protein]. (3R)-3-Hydroxyoctanoyl-[acyl-carrier protein] + NADP+ <=> 3-Oxooctanoyl-[acp] + NADPH + H+ (R04536, EC 1.1.1.100). Catalysed by 3-oxoacyl-[acyl-carrier protein] reductase: ACWT_1771, ACWT_2292, ACWT_2730, ACWT_2777, ACWT_3772, ACWT_5367, ACWT_5604, ACWT_7387, ACWT_7700.
  Octanoyl-[acp] + Malonyl-[acyl-carrier protein] => 3-Oxodecanoyl-[acp]. Octanoyl-[acp] + Malonyl-[acyl-carrier protein] <=> 3-Oxodecanoyl-[acp] + CO2 + Acyl-carrier protein (R04960, EC 2.3.1.179). Catalysed by 3-oxoacyl-[acyl-carrier-protein] synthase II: ACWT_1401, ACWT_4898, ACWT_6015.
  3-Oxodecanoyl-[acp] <=> (3R)-3-Hydroxydecanoyl-[acyl-carrier protein]. (3R)-3-Hydroxydecanoyl-[acyl-carrier protein] + NADP+ <=> 3-Oxodecanoyl-[acp] + NADPH (R04534, EC 1.1.1.100). Catalysed by 3-oxoacyl-[acyl-carrier protein] reductase: ACWT_1771, ACWT_2292, ACWT_2730, ACWT_2777, ACWT_3772, ACWT_5367, ACWT_5604, ACWT_7387, ACWT_7700.
  Decanoyl-[acp] + Malonyl-[acyl-carrier protein] => 3-Oxododecanoyl-[acp]. Decanoyl-[acp] + Malonyl-[acyl-carrier protein] <=> 3-Oxododecanoyl-[acp] + CO2 + Acyl-carrier protein (R04963, EC 2.3.1.179). Catalysed by 3-oxoacyl-[acyl-carrier-protein] synthase II: ACWT_1401, ACWT_4898, ACWT_6015.
  3-Oxododecanoyl-[acp] <=> (3R)-3-Hydroxydodecanoyl-[acyl-carrier protein]. (3R)-3-Hydroxydodecanoyl-[acyl-carrier protein] + NADP+ <=> 3-Oxododecanoyl-[acp] + NADPH + H+ (R04964, EC 1.1.1.100). Catalysed by 3-oxoacyl-[acyl-carrier protein] reductase: ACWT_1771, ACWT_2292, ACWT_2730, ACWT_2777, ACWT_3772, ACWT_5367, ACWT_5604, ACWT_7387, ACWT_7700.
  Dodecanoyl-[acyl-carrier protein] + Malonyl-[acyl-carrier protein] => 3-Oxotetradecanoyl-[acp]. Dodecanoyl-[acyl-carrier protein] + Malonyl-[acyl-carrier protein] <=> 3-Oxotetradecanoyl-[acp] + CO2 + Acyl-carrier protein (R04726, EC 2.3.1.179). Catalysed by 3-oxoacyl-[acyl-carrier-protein] synthase II: ACWT_1401, ACWT_4898, ACWT_6015.
  3-Oxotetradecanoyl-[acp] <=> (3R)-3-Hydroxytetradecanoyl-[acyl-carrier protein]. (3R)-3-Hydroxytetradecanoyl-[acyl-carrier protein] + NADP+ <=> 3-Oxotetradecanoyl-[acp] + NADPH + H+ (R04566, EC 1.1.1.100). Catalysed by 3-oxoacyl-[acyl-carrier protein] reductase: ACWT_1771, ACWT_2292, ACWT_2730, ACWT_2777, ACWT_3772, ACWT_5367, ACWT_5604, ACWT_7387, ACWT_7700.
  Tetradecanoyl-[acp] + Malonyl-[acyl-carrier protein] => 3-Oxohexadecanoyl-[acp]. Tetradecanoyl-[acp] + Malonyl-[acyl-carrier protein] <=> 3-Oxohexadecanoyl-[acp] + CO2 + Acyl-carrier protein (R04968, EC 2.3.1.179). Catalysed by 3-oxoacyl-[acyl-carrier-protein] synthase II: ACWT_1401, ACWT_4898, ACWT_6015.
  3-Oxohexadecanoyl-[acp] <=> (3R)-3-Hydroxypalmitoyl-[acyl-carrier protein]. (3R)-3-Hydroxypalmitoyl-[acyl-carrier protein] + NADP+ <=> 3-Oxohexadecanoyl-[acp] + NADPH + H+ (R04543, EC 1.1.1.100). Catalysed by 3-oxoacyl-[acyl-carrier protein] reductase: ACWT_1771, ACWT_2292, ACWT_2730, ACWT_2777, ACWT_3772, ACWT_5367, ACWT_5604, ACWT_7387, ACWT_7700.
  Hexadecanoic acid => Palmitoyl-CoA. ATP + Hexadecanoic acid + CoA <=> AMP + Palmitoyl-CoA + Diphosphate (R01280, EC 6.2.1.3). Catalysed by long-chain-fatty-acid---CoA ligase: ACWT_1669, ACWT_5074, ACWT_5086, ACWT_7543, ACWT_7736.
  Acyl-[acyl-carrier protein] + Malonyl-[acyl-carrier protein] => 3-Oxoacyl-[acyl-carrier protein]. Acyl-[acyl-carrier protein] + Malonyl-[acyl-carrier protein] <=> 3-Oxoacyl-[acyl-carrier protein] + CO2 + Acyl-carrier protein (R02768, EC 2.3.1.179). Catalysed by 3-oxoacyl-[acyl-carrier-protein] synthase II: ACWT_1401, ACWT_4898, ACWT_6015.
  3-Oxoacyl-[acyl-carrier protein] <=> (3R)-3-Hydroxyacyl-[acyl-carrier protein]. (3R)-3-Hydroxyacyl-[acyl-carrier protein] + NADP+ <=> 3-Oxoacyl-[acyl-carrier protein] + NADPH + H+ (R02767, EC 1.1.1.100). Catalysed by 3-oxoacyl-[acyl-carrier protein] reductase: ACWT_1771, ACWT_2292, ACWT_2730, ACWT_2777, ACWT_3772, ACWT_5367, ACWT_5604, ACWT_7387, ACWT_7700.
  Hexadecanoyl-[acp] + Malonyl-[acyl-carrier protein] => 3-Oxostearoyl-[acp]. Hexadecanoyl-[acp] + Malonyl-[acyl-carrier protein] <=> 3-Oxostearoyl-[acp] + Acyl-carrier protein + CO2 (R07762, EC 2.3.1.179). Catalysed by 3-oxoacyl-[acyl-carrier-protein] synthase II: ACWT_1401, ACWT_4898, ACWT_6015.
  3-Oxostearoyl-[acp] <=> (3R)-3-Hydroxyoctadecanoyl-[acyl-carrier protein]. 3-Oxostearoyl-[acp] + NADPH + H+ <=> (3R)-3-Hydroxyoctadecanoyl-[acyl-carrier protein] + NADP+ (R07763, EC 1.1.1.100). Catalysed by 3-oxoacyl-[acyl-carrier protein] reductase: ACWT_1771, ACWT_2292, ACWT_2730, ACWT_2777, ACWT_3772, ACWT_5367, ACWT_5604, ACWT_7387, ACWT_7700.
  Long-chain fatty acid => Long-chain acyl-CoA. ATP + Long-chain fatty acid + CoA <=> AMP + Diphosphate + Long-chain acyl-CoA (R00390, EC 6.2.1.3). Catalysed by long-chain-fatty-acid---CoA ligase: ACWT_1669, ACWT_5074, ACWT_5086, ACWT_7543, ACWT_7736.

[Other genes on the map]
  ACWT_1402: acyl carrier protein [K02078]

[Compounds on the reference map, across all species]
Acetyl-CoA; Malonyl-CoA; Palmitoyl-CoA; Acyl-[acyl-carrier protein]; Acyl-carrier protein; Hexadecanoic acid; Malonate; Long-chain fatty acid; 3-Oxoacyl-[acyl-carrier protein]; trans-2,3-Dehydroacyl-[acyl-carrier protein]; (9Z)-Octadecenoic acid; Oleoyl-[acyl-carrier protein]; Malonyl-[acyl-carrier protein]; (3R)-3-Hydroxyacyl-[acyl-carrier protein]; Octadecanoic acid; Decanoic acid; Dodecanoic acid; Long-chain acyl-CoA; Acetyl-[acyl-carrier protein]; Octadecanoyl-[acyl-carrier protein]; cis-Dec-3-enoyl-[acp]; But-2-enoyl-[acyl-carrier protein]; (3R)-3-Hydroxybutanoyl-[acyl-carrier protein]; (3R)-3-Hydroxydecanoyl-[acyl-carrier protein]; (3R)-3-Hydroxyoctanoyl-[acyl-carrier protein]; (3R)-3-Hydroxypalmitoyl-[acyl-carrier protein]; (3R)-3-Hydroxytetradecanoyl-[acyl-carrier protein]; Dodecanoyl-[acyl-carrier protein]; Acetoacetyl-[acp]; Butyryl-[acp]; 3-Oxohexanoyl-[acp]; (3R)-3-Hydroxyhexanoyl-[acyl-carrier protein]; trans-Hex-2-enoyl-[acp]; Hexanoyl-[acp]; 3-Oxooctanoyl-[acp]; trans-Oct-2-enoyl-[acp]; Octanoyl-[acp]; 3-Oxodecanoyl-[acp]; trans-Dec-2-enoyl-[acp]; Decanoyl-[acp]; 3-Oxododecanoyl-[acp]; (3R)-3-Hydroxydodecanoyl-[acyl-carrier protein]; trans-Dodec-2-enoyl-[acp]; 3-Oxotetradecanoyl-[acp]; trans-Tetradec-2-enoyl-[acp]; Tetradecanoyl-[acp]; 3-Oxohexadecanoyl-[acp]; trans-Hexadec-2-enoyl-[acp]; Hexadecanoyl-[acp]; Octanoic acid; Tetradecanoic acid; (9Z)-Hexadecenoic acid; 3-Oxostearoyl-[acp]; (3R)-3-Hydroxyoctadecanoyl-[acyl-carrier protein]; (2E)-Octadecenoyl-[acp]; Hexadecenoyl-[acyl-carrier protein]; Long-chain acyl-[acyl-carrier protein]; n-7 Unsaturated acyl-[acyl-carrier protein]

[Modules complete in this genome]
  beta-Oxidation, acyl-CoA synthesis (M00086)
  Fatty acid biosynthesis, initiation (M00082)

[Related pathways]
  Citrate cycle (TCA cycle); Fatty acid degradation; Mycolic acid biosynthesis; beta-Alanine metabolism; Glycerolipid metabolism; Glycerophospholipid metabolism; Pyruvate metabolism; Lipoic acid metabolism
